Pyrimidine metabolism - Streptomyces vinaceusdrappus
KEGG pathway svq00240
Organism: Streptomyces vinaceusdrappus (Prokaryotes > Bacteria > Actinomycetota > Streptomyces)
Derived from the reference map by orthology, which does not show that the pathway is active here.
Only part of this genome's gene assignments is listed here.
Class: Metabolism > Nucleotide metabolism

[Pyrimidine deoxyribonucleotide biosynthesis, UDP => dTTP (module M00938, complete in this genome)]
1) UDP => dUDP. Reaction R02018.
2) dUDP <=> dUTP. ATP + dUDP <=> ADP + dUTP (R02331, EC 2.7.4.6). Catalysed by nucleoside-diphosphate kinase: ndk (N6Q81_12235).
3) dUTP => dUMP. dUTP + H2O <=> dUMP + Diphosphate (R02100, EC 3.6.1.23). Catalysed by dUTP diphosphatase: dut (N6Q81_26175).
4) dUMP => dTMP. 5,10-Methylenetetrahydrofolate + dUMP + NADPH + H+ <=> Tetrahydrofolate + dTMP + NADP+ (R06613, EC 2.1.1.148). Catalysed by thymidylate synthase (FAD): thyX (N6Q81_25590).
5) dTMP => dTDP. ATP + dTMP <=> ADP + dTDP (R02094, EC 2.7.4.9). Catalysed by dTMP kinase: tmk (N6Q81_19195).
6) dTDP <=> dTTP. ATP + dTDP <=> ADP + dTTP (R02093, EC 2.7.4.6). Catalysed by nucleoside-diphosphate kinase: ndk.

[Pyrimidine ribonucleotide biosynthesis, UMP => UDP/UTP,CDP/CTP (module M00052, partly present)]
1) UMP <=> UDP. ATP + UMP <=> ADP + UDP (R00158, EC 2.7.4.22). Catalysed by uridylate kinase: pyrH (N6Q81_25145).
2) UDP <=> UTP. ATP + UDP <=> ADP + UTP (R00156, EC 2.7.4.6). Catalysed by nucleoside-diphosphate kinase: ndk.
3) UTP => CTP. Reaction R00571 or R00573.
4) CTP <=> CDP. ATP + CDP <=> ADP + CTP (R00570, EC 2.7.4.6). Catalysed by nucleoside-diphosphate kinase: ndk.

[Further reactions]
- 5,6-Dihydrouracil <=> 3-Ureidopropionate. 5,6-Dihydrouracil + H2O <=> 3-Ureidopropionate (R02269, EC 3.5.2.2). Catalysed by dihydropyrimidinase: hydA (N6Q81_28080).
- (R)-5,6-Dihydrothymine <=> (R)-3-Ureidoisobutyrate. (R)-5,6-Dihydrothymine + H2O <=> (R)-3-Ureidoisobutyrate (R03055, EC 3.5.2.2). Catalysed by dihydropyrimidinase: hydA.
- L-Glutamine => Carbamoyl phosphate. 2 ATP + L-Glutamine + HCO3- + H2O <=> 2 ADP + Orthophosphate + L-Glutamate + Carbamoyl phosphate (R00575, EC 6.3.5.5). Catalysed by carbamoyl-phosphate synthase large subunit: carB (N6Q81_06800); carbamoyl-phosphate synthase small subunit: carA (N6Q81_06805).
- Orotate + 5-Phospho-alpha-D-ribose 1-diphosphate <=> Orotidine 5'-phosphate. Orotidine 5'-phosphate + Diphosphate <=> Orotate + 5-Phospho-alpha-D-ribose 1-diphosphate (R01870, EC 2.4.2.10). Catalysed by orotate phosphoribosyltransferase: pyrE (N6Q81_18705).
- Orotidine 5'-phosphate => UMP. Orotidine 5'-phosphate <=> UMP + CO2 (R00965, EC 4.1.1.23). Catalysed by orotidine-5'-phosphate decarboxylase: pyrF (N6Q81_06790).
- 3-Oxopropanoate => 3-Hydroxypropanoate. 3-Hydroxypropanoate + NADP+ <=> 3-Oxopropanoate + NADPH + H+ (R09289, EC 1.1.1.-). Catalysed by 3-hydroxypropanoate dehydrogenase: N6Q81_22675.
- Uracil => UMP. UMP + Diphosphate <=> Uracil + 5-Phospho-alpha-D-ribose 1-diphosphate (R00966, EC 2.4.2.9). Catalysed by uracil phosphoribosyltransferase: upp (N6Q81_16860); pyrimidine operon attenuation protein / uracil phosphoribosyltransferase: pyrR (N6Q81_06825).
- dUMP => dUDP. ATP + dUMP <=> ADP + dUDP (R02098, EC 2.7.4.9). Catalysed by dTMP kinase: tmk.
- CMP <=> CDP. ATP + CMP <=> ADP + CDP (R00512, EC 2.7.4.25). Catalysed by CMP/dCMP kinase: cmk (N6Q81_08220).
- dCDP <=> dCTP. ATP + dCDP <=> ADP + dCTP (R02326, EC 2.7.4.6). Catalysed by nucleoside-diphosphate kinase: ndk.
- dCMP <=> dCDP. ATP + dCMP <=> ADP + dCDP (R01665, EC 2.7.4.25). Catalysed by CMP/dCMP kinase: cmk.
- 2'-Deoxy-5-hydroxymethylcytidine-5'-diphosphate => 2'-Deoxy-5-hydroxymethylcytidine-5'-triphosphate. 2'-Deoxy-5-hydroxymethylcytidine-5'-diphosphate + ATP <=> 2'-Deoxy-5-hydroxymethylcytidine-5'-triphosphate + ADP (R00139, EC 2.7.4.6). Catalysed by nucleoside-diphosphate kinase: ndk.

[Modules complete in this genome]
- Pyrimidine deoxyribonucleotide biosynthesis, UDP => dTTP (M00938)
